Polyketide sugar unit biosynthesis - Desulfovibrio subterraneus
KEGG pathway dsb00523
Organism: Desulfovibrio subterraneus (Prokaryotes > Bacteria > Thermodesulfobacteriota > Desulfovibrio)
The steps and any description are KEGG's general ones. This genome's genes are matched to them by orthology.
Class: Metabolism > Metabolism of terpenoids and polyketides

dTDP-L-Rha biosynthesis, Glc-1P => dTDP-L-Rha (module M00793, complete in this genome)
Step 1: D-Glucose 1-phosphate => dTDP-glucose. dTTP + D-Glucose 1-phosphate <=> Diphosphate + dTDP-glucose (R02328, EC 2.7.7.24). Catalysed by glucose-1-phosphate thymidylyltransferase: rfbA (LN040_06495).
Step 2: dTDP-glucose => dTDP-4-oxo-6-deoxy-D-glucose. dTDP-glucose <=> dTDP-4-oxo-6-deoxy-D-glucose + H2O (R06513, EC 4.2.1.46). Catalysed by dTDP-glucose 4,6-dehydratase: rfbB (LN040_04410).
Step 3: dTDP-4-oxo-6-deoxy-D-glucose <=> dTDP-4-dehydro-beta-L-rhamnose (R06514, EC 5.1.3.13). Catalysed by dTDP-4-dehydrorhamnose 3,5-epimerase: LN040_10290, rfbC (LN040_14680).
Step 4: dTDP-4-dehydro-beta-L-rhamnose => dTDP-L-rhamnose. dTDP-L-rhamnose + NADP+ <=> dTDP-4-dehydro-beta-L-rhamnose + NADPH + H+ (R02777, EC 1.1.1.133). Catalysed by dTDP-4-dehydrorhamnose reductase: rfbD (LN040_04415), LN040_10295.

Modules complete in this genome
  dTDP-L-Rha biosynthesis, Glc-1P => dTDP-L-Rha (M00793)
